Molybdopterin biosynthesis in Truepera radiovictrix DSM 17093

Class: Cofactor biosynthesis. Proteins placed by automatic annotation (unreviewed entries).

Member: molybdopterin molybdotransferase (EC 2.10.1.1). Genes: Trad_2391 (D7CT37)
  adenylyl-molybdopterin + molybdate = Mo-molybdopterin + AMP + H(+) [RHEA:35047]
Member: GTP 3',8-cyclase (EC 4.1.99.22). Genes: Trad_2768 (D7CV43)
  GTP + AH2 + S-adenosyl-L-methionine = (8S)-3',8-cyclo-7,8-dihydroguanosine 5'-triphosphate + 5'-deoxyadenosine + L-methionine + A + H(+) [RHEA:49576]
Other members. Genes: Trad_2210 (D7CRZ3), Trad_0821 (D7CU57)
